# Xanthomonas campestris GBBC 3077

Carbohydrate-active enzymes of this genome, by CAZy family (locus or protein name [GenBank protein]).
Taxonomy ID: 339
Lineage: cellular organisms; Bacteria; Pseudomonadati; Pseudomonadota; Gammaproteobacteria; Lysobacterales; Lysobacteraceae; Xanthomonas
Glycoside Hydrolases (GH) in 98 proteins; GlycosylTransferases (GT) in 52 proteins; Polysaccharide Lyases (PL) in 4 proteins; Carbohydrate Esterases (CE) in 8 proteins; Carbohydrate-Binding Modules (CBM) in 15 proteins

GH1 (1): QMY63_21660 [WHO88595.1]
GH2 (3): QMY63_02670 (GalB) [WHO89185.1]; QMY63_08505 [WHO90205.1]; QMY63_07305 [WHO89994.1]
GH3 (7): QMY63_16875 [WHO90787.1]; QMY63_08500 [WHO90204.1]; QMY63_02735 [WHO89196.1]; QMY63_14645 [WHO87346.1]; QMY63_22250 [WHO88702.1]; QMY63_17685 (fragment) [WHO87895.1]; QMY63_17515 (NagZ) [WHO87864.1]
GH5 (4): QMY63_01815 [WHO89043.1]; QMY63_01820 [WHO89044.1]; QMY63_01825 [WHO89045.1]; QMY63_14630 [WHO87343.1]
GH5+CBM2 (1): QMY63_05545 [WHO89680.1]
GH5+CBM63 (1): QMY63_05460 [WHO89668.1]
GH6 (1): QMY63_05465 [WHO90668.1]
GH9 (1): QMY63_13270 [WHO87101.1]
GH10 (2): QMY63_02660 [WHO90628.1]; QMY63_02675 [WHO89186.1]
GH12 (2): QMY63_06225 [WHO89803.1]; QMY63_06230 [WHO89804.1]
GH13 (7): QMY63_20265 [WHO90817.1]; QMY63_10665 [WHO90588.1]; QMY63_04385 (TreY) [WHO89484.1]; QMY63_10620 [WHO90582.1]; QMY63_01195 (TreS) [WHO88934.1]; QMY63_01200 [WHO88935.1]; QMY63_06325 [WHO90678.1]
GH15 (3): QMY63_07760 [WHO90074.1]; QMY63_03305 [WHO89293.1]; QMY63_07650 [WHO90054.1]
GH16 (1): QMY63_17995 [WHO87948.1]
GH18 (1): QMY63_08515 [WHO90207.1]
GH19 (1): QMY63_15015 [WHO87413.1]
GH20 (1): QMY63_08510 [WHO90206.1]
GH23 (3): QMY63_06095 [WHO89779.1]; QMY63_19050 [WHO88135.1]; QMY63_12920 [WHO87042.1]
GH23+CBM50 (1): QMY63_10185 [WHO90507.1]
GH28 (2): QMY63_12620 [WHO86986.1]; QMY63_05830 [WHO89729.1]
GH29 (2): QMY63_08520 [WHO90208.1]; QMY63_17680 [WHO87894.1]
GH30 (1): QMY63_07645 [WHO90053.1]
GH31 (1): QMY63_14740 [WHO87363.1]
GH33 (2): QMY63_08395 (fragment) [WHO90703.1]; QMY63_11055 (fragment) [WHO90738.1]
GH35 (3): QMY63_14750 (GalD) [WHO90774.1]; QMY63_10980 [WHO90735.1]; QMY63_08485 (GalC) [WHO90202.1]
GH37 (1): QMY63_05500 (TreA) [WHO89674.1]
GH39 (1): QMY63_03405 [WHO89313.1]
GH43 (2): QMY63_11010 [WHO90737.1]; QMY63_02640 [WHO89181.1]
GH43+CBM91 (4): QMY63_02740 [WHO90629.1]; QMY63_18055 [WHO87958.1]; QMY63_02950 [WHO89233.1]; QMY63_01120 [WHO88923.1]
GH53 (2): QMY63_17645 [WHO87889.1]; QMY63_05210 [WHO89622.1]
GH67 (1): QMY63_02755 [WHO89199.1]
GH73 (1): QMY63_13755 [WHO87187.1]
GH74 (1): QMY63_14760 [WHO87365.1]
GH77 (1): QMY63_04380 [WHO89483.1]
GH84 (1): QMY63_11075 [WHO86717.1]
GH92 (4): QMY63_07665 [WHO90057.1]; QMY63_08490 [WHO90203.1]; QMY63_06405 [WHO90679.1]; QMY63_02090 [WHO89090.1]
GH94 (1): QMY63_02885 [WHO90632.1]
GH95 (1): QMY63_14735 [WHO87362.1]
GH97 (2): QMY63_10650 [WHO90585.1]; QMY63_07300 [WHO89993.1]
GH103 (2): QMY63_05835 (MltB) [WHO89730.1]; QMY63_02450 [WHO89151.1]
GH113 (1): QMY63_20610 [WHO88407.1]
GH121 (1): QMY63_11005 [WHO90736.1]
GH125 (1): QMY63_08495 [WHO90705.1]
GH144 (1): QMY63_12310 [WHO86928.1]
GH146 (1): QMY63_11030 [WHO86712.1]
GH158 (1): QMY63_20310 [WHO88355.1]
GH186 (1): QMY63_02525 [WHO89159.1]
GHnc (7): QMY63_17730 [WHO90796.1]; QMY63_21115 [WHO88497.1]; QMY63_11545 [WHO86797.1]; QMY63_04585 [WHO89518.1]; QMY63_10590 [WHO90578.1]; QMY63_18725 (MltG) [WHO88075.1]; QMY63_05840 [WHO89731.1]
GT1 (2): QMY63_00160 [WHO88748.1]; QMY63_10815 [WHO86676.1]
GT2 (12): QMY63_08650 [WHO90706.1]; QMY63_21510 [WHO88566.1]; QMY63_15495 [WHO87505.1]; QMY63_00095 [WHO88736.1]; QMY63_21885 [WHO88633.1]; QMY63_10805 [WHO86674.1]; QMY63_20925 [WHO88464.1]; QMY63_20620 [WHO88408.1]; QMY63_18785 (fragment) [WHO88086.1]; QMY63_20630 [WHO88410.1]; QMY63_05575 (MdoH) [WHO89686.1]; QMY63_03275 [WHO89288.1]
GT2+GT2 (1): QMY63_13835 [WHO87202.1]
GT2+GTnc (1): QMY63_08260 [WHO90166.1]
GT4 (8): QMY63_21650 [WHO88593.1]; QMY63_15460 [WHO87498.1]; QMY63_10750 [WHO90601.1]; QMY63_15465 [WHO87499.1]; QMY63_20985 [WHO88474.1]; QMY63_06415 [WHO89837.1]; QMY63_19170 [WHO88149.1]; QMY63_20965 [WHO88471.1]
GT5 (1): QMY63_04365 (GlgA) [WHO89480.1]
GT9 (1): QMY63_18880 [WHO88103.1]
GT19 (1): QMY63_17095 (LpxB) [WHO87787.1]
GT20 (2): QMY63_07755 (OtsA) [WHO90073.1]; QMY63_07995 (GgpS) [WHO90120.1]
GT25 (1): QMY63_00860 [WHO88872.1]
GT26 (1): QMY63_10775 [WHO86668.1]
GT28 (1): QMY63_20385 (MurG) [WHO90819.1]
GT30 (1): QMY63_06430 (WaaA) [WHO89840.1]
GT32 (1): QMY63_13245 [WHO87096.1]
GT41 (1): QMY63_19645 [WHO88237.1]
GT51 (4): QMY63_08265 (MrcB) [WHO90167.1]; QMY63_07485 (PbpC) [WHO90022.1]; QMY63_08645 (MtgA) [WHO90233.1]; QMY63_06950 [WHO89927.1]
GT70 (1): QMY63_10765 [WHO86666.1]
GT84+GH189+GH94 (1): QMY63_11225 [WHO86741.1]
GT94 (1): QMY63_10755 [WHO86664.1]
GT119 (2): QMY63_20390 (FtsW) [WHO88369.1]; QMY63_05790 (RodA) [WHO89724.1]
GT121 (2): QMY63_21890 [WHO88634.1]; QMY63_06420 [WHO89838.1]
GT138 (1): QMY63_11785 (XopaH) [WHO86839.1]
GTnc (4): QMY63_06160 [WHO89791.1]; QMY63_15660 [WHO87536.1]; QMY63_05375 [WHO89653.1]; QMY63_20655 [WHO88415.1]
PL1 (2): QMY63_08910 [WHO90276.1]; QMY63_20785 [WHO88438.1]
PL3 (1): QMY63_17840 [WHO87922.1]
PL10 (1): QMY63_01580 (PelA) [WHO89004.1]
CE4 (1): QMY63_00435 (PuuE) [WHO88798.1]
CE8 (1): QMY63_01575 [WHO89003.1]
CE9 (1): QMY63_06075 (NagA) [WHO89776.1]
CE11 (1): QMY63_20355 (LpxC) [WHO88363.1]
CE12 (2): QMY63_01090 [WHO88917.1]; QMY63_01155 [WHO88928.1]
CE20 (2): QMY63_02750 [WHO89198.1]; QMY63_14755 [WHO87364.1]
CBM48+GH13 (5): QMY63_04395 (GlgX) [WHO89486.1]; QMY63_01190 (GlgB) [WHO88933.1]; QMY63_04370 [WHO89481.1]; QMY63_04375 (TreZ) [WHO89482.1]; QMY63_18625 (GlgX) [WHO88056.1]
CBM50 (3): QMY63_15310 [WHO87469.1]; QMY63_21915 [WHO88639.1]; QMY63_22095 [WHO88673.1]